EMBL GEMs Mycoplasma cynos C142: Cysteine Metabolism
Organism: Mycoplasma cynos C142
5 reactions and 2 genes.
The model file names no subsystems; reactions are grouped by the subsystem or pathway that their identifiers have in BiGG, VMH, KEGG or MetaCyc, so a group may be only a fragment of its pathway.

1. Alanyl aminopeptidase (cys-gly), EC 3.4.13.18
   Cys-Gly + H2O → L-Cysteine + Glycine  (cytosol)
   Genes: WP_041593831.1

2. Sulfate adenyltransferase, EC 2.7.7.4
   ATP + GTP + H2O + Sulfate → Adenosine 5'-phosphosulfate + GDP + Phosphate + Diphosphate  (cytosol)
   Genes: tuf [WP_015287681_1]

3. Serine O-acetyltransferase, EC 2.3.1.30
   Acetyl-CoA + L-Serine ⇌ O-Acetyl-L-serine + CoA  (cytosol)

4. Cysteine synthase, EC 2.5.1.65
   O-Acetyl-L-serine + Hydrogen sulfide → Acetate + L-Cysteine + H+  (cytosol)

5. Sulfite reductase  NADPH2, EC 1.8.1.2
   5 H+ + 3 NADPH + Sulfite → 3 H2O + Hydrogen sulfide + 3 NADP+  (cytosol)